Organism: Gluconacetobacter aggeris. Proteins placed by automatic annotation (unreviewed entries).

Sub-pathway: phosphatidate from CDP-diacylglycerol
Step 1 of 1: CDP-diacylglycerol diphosphatase (EC 3.6.1.26). Genes: HLH36_05200 (A0A7W4NVE6)
  a CDP-1,2-diacyl-sn-glycerol + H2O = a 1,2-diacyl-sn-glycero-3-phosphate + CMP + 2 H(+) [RHEA:15221]

Pathway: CDP-diacylglycerol degradation (phospholipid metabolism) in Gluconacetobacter aggeris.
